A KEGG organism pathway
Organism: Streptococcus koreensis (Prokaryotes > Bacteria > Bacilli > Streptococcus)
Projected from a reference pathway through KEGG orthologs, so not all of it need apply to this organism.

Reaction sequence 1
1. Chorismate => Anthranilate. Chorismate + Ammonia <=> Anthranilate + Pyruvate + H2O (R00985, EC 4.1.3.27). Catalysed by anthranilate synthase component I: trpE (D7D50_06690); anthranilate synthase component II: D7D50_06695. Alternatively: Chorismate + L-Glutamine <=> Anthranilate + Pyruvate + L-Glutamate (R00986, EC 4.1.3.27). Catalysed by anthranilate synthase component I: trpE; anthranilate synthase component II: D7D50_06695.
2. Anthranilate <=> N-(5-Phospho-D-ribosyl)anthranilate. N-(5-Phospho-D-ribosyl)anthranilate + Diphosphate <=> Anthranilate + 5-Phospho-alpha-D-ribose 1-diphosphate (R01073, EC 2.4.2.18). Catalysed by anthranilate phosphoribosyltransferase: trpD (D7D50_06700).
3. N-(5-Phospho-D-ribosyl)anthranilate <=> 1-(2-Carboxyphenylamino)-1-deoxy-D-ribulose 5-phosphate (R03509, EC 5.3.1.24). Catalysed by phosphoribosylanthranilate isomerase: D7D50_06710.
4. 1-(2-Carboxyphenylamino)-1-deoxy-D-ribulose 5-phosphate <=> Indoleglycerol phosphate. 1-(2-Carboxyphenylamino)-1-deoxy-D-ribulose 5-phosphate <=> Indoleglycerol phosphate + CO2 + H2O (R03508, EC 4.1.1.48). Catalysed by indole-3-glycerol phosphate synthase: trpC (D7D50_06705).
5. Indoleglycerol phosphate <=> L-Tryptophan. L-Serine + Indoleglycerol phosphate <=> L-Tryptophan + D-Glyceraldehyde 3-phosphate + H2O (R02722, EC 4.2.1.20). Catalysed by tryptophan synthase alpha chain: D7D50_06720; tryptophan synthase beta chain: trpB (D7D50_06715), trpB (D7D50_00225).

Reaction sequence 2 (genes listed for only part of it)
1. Phosphoenolpyruvate + D-Erythrose 4-phosphate => 2-Dehydro-3-deoxy-D-arabino-heptonate 7-phosphate. Phosphoenolpyruvate + D-Erythrose 4-phosphate + H2O <=> 2-Dehydro-3-deoxy-D-arabino-heptonate 7-phosphate + Orthophosphate (R01826, EC 2.5.1.54). Catalysed by 3-deoxy-7-phosphoheptulonate synthase: D7D50_05245.
2. 2-Dehydro-3-deoxy-D-arabino-heptonate 7-phosphate => 3-Dehydroquinate. 2-Dehydro-3-deoxy-D-arabino-heptonate 7-phosphate <=> 3-Dehydroquinate + Orthophosphate (R03083, EC 4.2.3.4). Catalysed by 3-dehydroquinate synthase: D7D50_07135.
3. 3-Dehydroquinate <=> 3-Dehydroshikimate. 3-Dehydroquinate <=> 3-Dehydroshikimate + H2O (R03084, EC 4.2.1.10). Catalysed by 3-dehydroquinate dehydratase I: D7D50_07125.
4. 3-Dehydroshikimate <=> Shikimate. Reaction R02413. No gene is listed for this step.
5. Shikimate => Shikimate 3-phosphate. ATP + Shikimate <=> ADP + Shikimate 3-phosphate (R02412, EC 2.7.1.71). Catalysed by shikimate kinase: D7D50_07165.
6. Shikimate 3-phosphate <=> 5-O-(1-Carboxyvinyl)-3-phosphoshikimate. Phosphoenolpyruvate + Shikimate 3-phosphate <=> Orthophosphate + 5-O-(1-Carboxyvinyl)-3-phosphoshikimate (R03460, EC 2.5.1.19). Catalysed by 3-phosphoshikimate 1-carboxyvinyltransferase: aroA (D7D50_07160).
7. 5-O-(1-Carboxyvinyl)-3-phosphoshikimate => Chorismate. 5-O-(1-Carboxyvinyl)-3-phosphoshikimate <=> Chorismate + Orthophosphate (R01714, EC 4.2.3.5). Catalysed by chorismate synthase: aroC (D7D50_07140).

Reaction sequence 3 (genes listed for only part of it)
1. Chorismate <=> Prephenate (R01715, EC 5.4.99.5). Catalysed by chorismate mutase: D7D50_08520.
2. Prephenate => Phenylpyruvate. Prephenate <=> Phenylpyruvate + H2O + CO2 (R01373, EC 4.2.1.51). Catalysed by prephenate dehydratase: pheA (D7D50_07170).
3. Phenylpyruvate <=> L-Phenylalanine. Reaction R00694. No gene is listed for this step.

Further reactions
- Prephenate <=> 3-(4-Hydroxyphenyl)pyruvate. Prephenate + NAD+ <=> 3-(4-Hydroxyphenyl)pyruvate + CO2 + NADH + H+ (R01728, EC 1.3.1.12). Catalysed by prephenate dehydrogenase: D7D50_07145.
- L-Arogenate => L-Phenylalanine. L-Arogenate <=> L-Phenylalanine + H2O + CO2 (R00691, EC 4.2.1.51). Catalysed by prephenate dehydratase: pheA.
- Indoleglycerol phosphate <=> Indole. Indoleglycerol phosphate <=> Indole + D-Glyceraldehyde 3-phosphate (R02340, EC 4.2.1.20). Catalysed by tryptophan synthase alpha chain: D7D50_06720; tryptophan synthase beta chain: trpB.
- Indole => L-Tryptophan. L-Serine + Indole <=> L-Tryptophan + H2O (R00674, EC 4.2.1.20). Catalysed by tryptophan synthase alpha chain: D7D50_06720; tryptophan synthase beta chain: trpB.

This pathway is Phenylalanine, tyrosine and tryptophan biosynthesis - Streptococcus koreensis.
KEGG pathway ski00400
Class: Metabolism > Amino acid metabolism

Modules complete in this genome
- Tryptophan biosynthesis, chorismate => tryptophan (M00023)
